One subsystem of Aeromonas_bestiarum_S27_bc27_testmultiplegenomes (TheMEMOLab/SalmonMicrobialGenomeAtlas_SMGA), a genome-scale metabolic model of Aeromonas bestiarum: 4 reactions and 8 genes.

reaction | equation | compartment | EC | gene rule | PMID
Aminobutyraldehyde Dehydrogenase | 4-Aminobutanal + H2O + NAD+ → 4-Aminobutanoate + 2 H+ + NADH | cytosol | 1.2.1.-, 1.2.1.19, 1.2.1.3 | (Aeromonas_bestiarum_S27_bc27__testmultiplegenomes.RAST.CDS.2940 or Aeromonas_bestiarum_S27_bc27__testmultiplegenomes.RAST.CDS.4575 or Aeromonas_bestiarum_S27_bc27__testmultiplegenomes.RAST.CDS.1817) or (Aeromonas_bestiarum_S27_bc27__testmultiplegenomes.RAST.CDS.2585 or Aeromonas_bestiarum_S27_bc27__testmultiplegenomes.RAST.CDS.2586) | -
4-Aminobutyraldehyde:nad[c]+ oxidoreductase | 4-Aminobutanal + H2O + NADP+ ⇌ 4-Aminobutanoate + 2 H+ + NADPH | cytosol | - | Aeromonas_bestiarum_S27_bc27__testmultiplegenomes.RAST.CDS.1817 or Aeromonas_bestiarum_S27_bc27__testmultiplegenomes.RAST.CDS.2940 or Aeromonas_bestiarum_S27_bc27__testmultiplegenomes.RAST.CDS.4575 | -
Beta-Aminopropion Aldehyde:NAD+ Oxidoreductase | beta-Aminopropion aldehyde + H2O + NAD+ → beta-alanine + 2 H+ + NADH | cytosol | - | Aeromonas_bestiarum_S27_bc27__testmultiplegenomes.RAST.CDS.2940 or Aeromonas_bestiarum_S27_bc27__testmultiplegenomes.RAST.CDS.4575 or Aeromonas_bestiarum_S27_bc27__testmultiplegenomes.RAST.CDS.1817 | -
B-alanine-pyruvate aminotransferase | beta-alanine + Pyruvate ⇌ L-alanine + 3-oxopropanoate | cytosol | 2.6.1.18 | Aeromonas_bestiarum_S27_bc27__testmultiplegenomes.RAST.CDS.3282 or Aeromonas_bestiarum_S27_bc27__testmultiplegenomes.RAST.CDS.3281 or Aeromonas_bestiarum_S27_bc27__testmultiplegenomes.RAST.CDS.2938 | -

Subsystem: Beta-alanine metabolism